5-phospho-alpha-D-ribose 1-diphosphate biosynthesis in Notechis scutatus

Class: Metabolic intermediate biosynthesis. Proteins placed by automatic annotation (unreviewed entries).

Sub-pathway: 5-phospho-alpha-D-ribose 1-diphosphate from D-ribose 5-phosphate (route I)
Step 1 of 1: ribose-phosphate diphosphokinase (EC 2.7.6.1). Genes: PRPS2 (A0A6J1TWD3)
  D-ribose 5-phosphate + ATP = 5-phospho-alpha-D-ribose 1-diphosphate + AMP + H(+) [RHEA:15609]

Not placed at a step:
Other members. Genes: PRPS1 (A0A6J1VA62)
